One subsystem of EMBL GEMs Ferrimonas balearica DSM 9799, a genome-scale metabolic model of Ferrimonas balearica DSM 9799: 14 reactions and 1 gene.
The model file names no subsystems; reactions are grouped by the subsystem or pathway that their identifiers have in BiGG, VMH, KEGG or MetaCyc, so a group may be only a fragment of its pathway.

- CoA + C10:0-Medium-chain length Polyhydroxyalkanoate. → (R)-Hydroxydecanoyl-CoA + Medium-chain length Polyhydroxyalkanoate growing. in the cytosol. DPHAPC100, no gene assigned.
- (R)-Hydroxydecanoyl-CoA + Medium-chain length Polyhydroxyalkanoate growing. → CoA + C10:0-Medium-chain length Polyhydroxyalkanoate. in the cytosol. PHAPC100, encoded by phaC.
- (R)-3-Hydroxydodecanoyl-CoA + Medium-chain length Polyhydroxyalkanoate growing. → CoA + C12:0-Medium-chain length Polyhydroxyalkanoate. in the cytosol. PHAPC120, encoded by phaC.
- CoA + C12:0-Medium-chain length Polyhydroxyalkanoate. → (R)-3-Hydroxydodecanoyl-CoA + Medium-chain length Polyhydroxyalkanoate growing. in the cytosol. DPHAPC120, no gene assigned.
- (R)-Hydroxydodecanoyl-5-en-CoA + Medium-chain length Polyhydroxyalkanoate growing. → CoA + C12:1-Medium-chain length Polyhydroxyalkanoate. in the cytosol. PHAPC121, encoded by phaC.
- CoA + C12:1-Medium-chain length Polyhydroxyalkanoate. → (R)-Hydroxydodecanoyl-5-en-CoA + Medium-chain length Polyhydroxyalkanoate growing. in the cytosol. DPHAPC121, no gene assigned.
- (R)-3-hydroxytetradecanoyl-coa + Medium-chain length Polyhydroxyalkanoate growing. → CoA + C14:0-Medium-chain length Polyhydroxyalkanoate. in the cytosol. PHAPC140, encoded by phaC.
- CoA + C14:0-Medium-chain length Polyhydroxyalkanoate. → (R)-3-hydroxytetradecanoyl-coa + Medium-chain length Polyhydroxyalkanoate growing. in the cytosol. DPHAPC140, no gene assigned.
- (R)-3-hydroxy-cis-myristol-7-eoyl-CoA + Medium-chain length Polyhydroxyalkanoate growing. → CoA + C14:1-Medium-chain length Polyhydroxyalkanoate. in the cytosol. PHAPC141, encoded by phaC.
- CoA + C14:1-Medium-chain length Polyhydroxyalkanoate. → (R)-3-hydroxy-cis-myristol-7-eoyl-CoA + Medium-chain length Polyhydroxyalkanoate growing. in the cytosol. DPHAPC141, no gene assigned.
- (R)-Hydroxyhexanoyl-CoA + Medium-chain length Polyhydroxyalkanoate growing. → CoA + C6:0-Medium-chain length Polyhydroxyalkanoate in the cytosol. PHAPC60, encoded by phaC.
- CoA + C6:0-Medium-chain length Polyhydroxyalkanoate → (R)-Hydroxyhexanoyl-CoA + Medium-chain length Polyhydroxyalkanoate growing. in the cytosol. DPHAPC60, no gene assigned.
- (R)-Hydroxyoctanoyl-CoA + Medium-chain length Polyhydroxyalkanoate growing. → CoA + C8:0-Medium-chain length Polyhydroxyalkanoate. in the cytosol. PHAPC80, encoded by phaC.
- CoA + C8:0-Medium-chain length Polyhydroxyalkanoate. → (R)-Hydroxyoctanoyl-CoA + Medium-chain length Polyhydroxyalkanoate growing. in the cytosol. DPHAPC80, no gene assigned.

Subsystem: PHAs Metabolism